Organism: Thermodesulfomicrobium WS, genome GCF_027925145.1 (Thermodesulfobacteriota); 4 of 8 orthologous groups of one pathway present.

- MET3, Sulfate adenylyltransferase small subunit (COG2046; EC 2.7.7.4): QMF81_RS02455 (WP_281751699.1, 423 aa)
- CysH, Phosphoadenylyl sulfate (PAPS) reductase (COG0175; EC 1.8.4.8): QMF81_RS10710 (WP_281750792.1, 219 aa)
- CysE, Serine acetyltransferase (COG1045; EC 2.3.1.30): QMF81_RS07030 (WP_281750043.1, 297 aa)
- CysK, Cysteine synthase (COG0031; EC 2.5.1.47): QMF81_RS01940 (WP_281751517.1, 297 aa), QMF81_RS07025 (WP_281750042.1, 311 aa)
Not found in this genome: CysN (COG2895), CysC (COG0529), CysJ (COG0369), CysI (COG0155)

Pathway or system: Cysteine biosynthesis.
